XMP biosynthesis via de novo pathway in Phaeodactylibacter xiamenensis

Class: Purine metabolism. Proteins placed by automatic annotation (unreviewed entries).

Sub-pathway: XMP from IMP
Step 1 of 1: IMP dehydrogenase (EC 1.1.1.205). Genes: guaB (IX84_16615, A0A098S640)
  IMP + NAD(+) + H2O = XMP + NADH + H(+) [RHEA:11708]
